Protein biosynthesis > cytosolic ribosome > small subunit (SSU) > SSU proteome > RPS19 component
Cyanidioschyzon merolae, MapMan bin assignment (Mercator4 X4, Ensembl Plants 39)

Identifier: 17.1.2.1.21
Parent bin: Protein biosynthesis > cytosolic ribosome > small subunit (SSU) > SSU proteome

Genes assigned to this bin (1):
- CYME_CMR148C (40S ribosomal protein S19)
